Organism: Rodentolepis nana. Proteins placed by automatic annotation (unreviewed entries).

Other members. Genes: HNAJ_LOCUS3425 (A0A0R3T8N8), HNAJ_LOCUS5050 (A0A0R3TDB3), HNAJ_LOCUS11389 (A0A158QJA3)

Pathway: phosphatidylethanolamine biosynthesis (phospholipid metabolism) in Rodentolepis nana.
